A KEGG organism pathway
Organism: Jeotgalibaca ciconiae (Prokaryotes > Bacteria > Bacilli > Jeotgalibaca)
Derived from the reference map by orthology, which does not show that the pathway is active here.

## Reactions
- Oxaloacetate + Propanoyl-CoA <=> 2-Methylcitrate. 2-Methylcitrate + CoA <=> Propanoyl-CoA + Oxaloacetate + H2O (R00931, EC 2.3.3.5). Catalysed by 2-methylcitrate synthase: EJN90_00385.
- (Z)-But-2-ene-1,2,3-tricarboxylate <=> (2S,3R)-3-Hydroxybutane-1,2,3-tricarboxylate. (2S,3R)-3-Hydroxybutane-1,2,3-tricarboxylate <=> (Z)-But-2-ene-1,2,3-tricarboxylate + H2O (R04425, EC 4.2.1.99). Catalysed by aconitate hydratase A / 2-methylisocitrate dehydratase: acnA (EJN90_00390).
- Propanoyl phosphate <=> Propanoyl-CoA. Propanoyl-CoA + Orthophosphate <=> Propanoyl phosphate + CoA (R00921, EC 2.3.1.8). Catalysed by phosphate acetyltransferase: pta (EJN90_01275).
- 2-Oxobutanoate <=> Propanoyl-CoA. 2-Oxobutanoate + CoA <=> Propanoyl-CoA + Formate (R06987, EC 2.3.1.54). Catalysed by formate C-acetyltransferase: pflB (EJN90_12400).
- Enzyme N6-(dihydrolipoyl)lysine => Enzyme N6-(lipoyl)lysine. Enzyme N6-(dihydrolipoyl)lysine + NAD+ <=> Enzyme N6-(lipoyl)lysine + NADH + H+ (R07618, EC 1.8.1.4). Catalysed by dihydrolipoyl dehydrogenase: lpdA (EJN90_11240).
- Propanoate <=> Propanoyl phosphate. ATP + Propanoate <=> ADP + Propanoyl phosphate (R01353, EC 2.7.2.1). Catalysed by acetate kinase: EJN90_11070.
- Propenoyl-CoA => Propanoyl-CoA. Propanoyl-CoA + NADP+ <=> Propenoyl-CoA + NADPH + H+ (R00919, EC 1.3.1.-). Catalysed by acrylyl-CoA reductase (NADPH): EJN90_02050.
- Acetyl-CoA => Malonyl-CoA. ATP + Acetyl-CoA + HCO3- <=> ADP + Orthophosphate + Malonyl-CoA (R00742, EC 6.4.1.2). Catalysed by acetyl-CoA carboxylase, biotin carboxylase subunit: EJN90_12920; acetyl-CoA carboxylase carboxyl transferase subunit alpha: accA (EJN90_12910); acetyl-CoA carboxylase carboxyl transferase subunit beta: EJN90_12915; acetyl-CoA carboxylase biotin carboxyl carrier protein: accB (EJN90_12930).
- 2-Hydroxybutanoic acid <=> 2-Oxobutanoate. 2-Hydroxybutanoic acid + NAD+ <=> 2-Oxobutanoate + NADH + H+ (R01000, EC 1.1.1.27). Catalysed by L-lactate dehydrogenase: EJN90_01770, EJN90_03690.
- Glycerone phosphate => Methylglyoxal. Glycerone phosphate <=> Methylglyoxal + Orthophosphate (R01016, EC 4.2.3.3). Catalysed by methylglyoxal synthase: mgsA (EJN90_05285).
- Propane-1,2-diol <=> (S)-Lactaldehyde. Propane-1,2-diol + NAD+ <=> (S)-Lactaldehyde + NADH + H+ (R02257, EC 1.1.1.77). Catalysed by lactaldehyde reductase: EJN90_12235.
- (S)-Lactaldehyde <=> Methylglyoxal. (S)-Lactaldehyde + NADP+ <=> Methylglyoxal + NADPH + H+ (R02260, EC 1.1.1.283). Catalysed by methylglyoxal/glyoxal reductase: EJN90_10365.

The pathway described above: Propanoate metabolism - Jeotgalibaca ciconiae
KEGG pathway jeh00640
Class: Metabolism > Carbohydrate metabolism
